EMBL GEMs Maribius pelagius DSM 26893: Amino acids and related molecules
Organism: Maribius pelagius DSM 26893
9 reactions and 8 genes.
The model file names no subsystems; reactions are grouped by the subsystem or pathway that their identifiers have in BiGG, VMH, KEGG or MetaCyc, so a group may be only a fragment of its pathway.

- L-Arginine + H2O -> Urea + L Ornithine in the cytosol. Arginase (EC 3.5.3.1), encoded by WP_091844263.1.
- Carbamoyl phosphate + L Ornithine <-> L-Citrulline + H+ + Phosphate in the cytosol. Ornithine carbamoyltransferase (EC 2.1.3.3), encoded by WP_073128666.1.
- (R)-2,3-Dihydroxy-3-methylpentanoate -> H2O + R 2 Oxo 3 methylpentanoate in the cytosol. Dihydroxy acid dehydratase  2 3 dihydroxy 3 methylpentanoate, encoded by WP_091844879.1.
- H2O + L-Isoleucine + Nicotinamide adenine dinucleotide <-> H+ + Nicotinamide adenine dinucleotide - reduced + Ammonium + R 2 Oxo 3 methylpentanoate in the cytosol. Isoleucine dehydrogenase (EC 1.4.1.20, 1.4.1.9), no gene assigned.
- L-Glutamate + 3-(Imidazol-4-yl)-2-oxopropyl phosphate -> 2-Oxoglutarate + H+ + L-Histidinol phosphate in the cytosol. Histidinol phosphate transaminase (EC 2.6.1.9), encoded by WP_073129012.1 or WP_091842843.1.
- H+ + H2O + 1-(5-Phosphoribosyl)-AMP -> 1-(5-Phosphoribosyl)-5-[(5-phosphoribosylamino)methylideneamino]imidazole-4-carboxamide in the cytosol. Phosphoribosyl AMP cyclohydrolase (EC 3.5.4.19), encoded by WP_091844296.1.
- L-Cysteine + H2O -> H+ + Hydrogen sulfide + Ammonium + Pyruvate in the cytosol. Tryptophanase  L cysteine (EC 4.4.1.1, 4.4.1.28, 4.4.1.8), encoded by WP_091844221.1.
- Reduced thioredoxin + L Methionine S oxide -> H2O + L-Methionine + Oxidized thioredoxin in the cytosol. L methionine S oxide reductase  trdrd (EC 1.8.4.13, 1.8.4.14), encoded by WP_091845244.1.
- Hydrogen peroxide + L-Methionine -> H2O + L Methionine S oxide in the cytosol. L methionine S oxide reductase  H2O2, encoded by WP_091845244.1.

Genes: WP_091844263.1, WP_091844879.1, WP_073129012.1, WP_091842843.1, WP_091845244.1, WP_073128666.1, WP_091844296.1, WP_091844221.1